Caprolactam degradation - Kangiella profundi
KEGG pathway kpd00930
Organism: Kangiella profundi (Prokaryotes > Bacteria > other Gammaproteobacteria > Kangiella)
Projected from a reference pathway through KEGG orthologs, so not all of it need apply to this organism.
Class: Metabolism > Xenobiotics biodegradation and metabolism

## Reactions
  5-Carboxy-2-pentenoyl-CoA => (3S)-3-Hydroxyadipyl-CoA. 5-Carboxy-2-pentenoyl-CoA + H2O <=> (3S)-3-Hydroxyadipyl-CoA (R06942, EC 4.2.1.17). Catalysed by 3-hydroxyacyl-CoA dehydrogenase / enoyl-CoA hydratase / 3-hydroxybutyryl-CoA epimerase: CW740_09280; 3-hydroxyacyl-CoA dehydrogenase / enoyl-CoA hydratase / 3-hydroxybutyryl-CoA epimerase / enoyl-CoA isomerase: CW740_00070.
  (3S)-3-Hydroxyadipyl-CoA => 3-Oxoadipyl-CoA. (3S)-3-Hydroxyadipyl-CoA + NAD+ <=> 3-Oxoadipyl-CoA + NADH + H+ (R06941, EC 1.1.1.35). Catalysed by 3-hydroxyacyl-CoA dehydrogenase / enoyl-CoA hydratase / 3-hydroxybutyryl-CoA epimerase: CW740_09280; 3-hydroxyacyl-CoA dehydrogenase / enoyl-CoA hydratase / 3-hydroxybutyryl-CoA epimerase / enoyl-CoA isomerase: CW740_00070.
